Protein export - Bacteroides xylanisolvens
KEGG pathway bxy03060
Organism: Bacteroides xylanisolvens (Prokaryotes > Bacteria > Bacteroidota > Bacteroides)
Genes are placed on KEGG's reference pathway by orthology. The organism may not use every step.
Class: Genetic Information Processing > Folding, sorting and degradation

Genes
  BXY_39900: arsenite efflux ATP-binding protein ArsA (TC 3.A.4.1.1) [K01551; EC 7.3.2.7, 7.3.-.-]
  BXY_34970: protein translocase subunit secA [K03070; EC 7.4.2.8]
  BXY_35140: preprotein translocase subunit SecG [K03075]
  BXY_18320: preprotein translocase subunit SecY [K03076]
  BXY_25790: signal peptidase I, bacterial type [K03100; EC 3.4.21.89]
  BXY_25800: signal peptidase I, bacterial type [K03100; EC 3.4.21.89]
  BXY_44110: Peptidase S24-like. [K03100; EC 3.4.21.89]
  BXY_05700: signal peptidase II . Aspartic peptidase. MEROPS family A08 [K03101; EC 3.4.23.36]
  BXY_46170: signal recognition particle subunit FFH/SRP54 (srp54) [K03106; EC 3.6.5.4]
  BXY_04530: fused signal recognition particle receptor [K03110]
  BXY_31850: sec-independent protein translocase protein TatA [K03116]
  BXY_31860: sec-independent protein translocase protein TatC [K03118]
  BXY_37030: preprotein translocase subunit YajC [K03210]
  BXY_01530: YidC/Oxa1 family membrane protein insertase [K03217]
  BXY_19970: SecD/SecF fusion protein [K12257]
  BXY_48810: hypothetical protein [K13280; EC 3.4.21.89]
